Organism: Panicum hallii
Source: MapMan bin assignment (PLAZA 5.0)

Genes assigned to this bin (2):
- Pahal.1G120900
- Pahal.4G206400

MapMan bin: Polyamine metabolism > spermidine biosynthesis > spermine synthase
Identifier: 8.2.3
Parent bin: Polyamine metabolism > spermidine biosynthesis
